Molybdopterin biosynthesis in Methanolobus tindarius DSM 2278

Class: Cofactor biosynthesis. Proteins placed by automatic annotation (unreviewed entries).

Member: GTP 3',8-cyclase (EC 4.1.99.22). Genes: moaA (MettiDRAFT_0910, W9DVP2)
  GTP + AH2 + S-adenosyl-L-methionine = (8S)-3',8-cyclo-7,8-dihydroguanosine 5'-triphosphate + 5'-deoxyadenosine + L-methionine + A + H(+) [RHEA:49576]
Member: cyclic pyranopterin monophosphate synthase (EC 4.6.1.17). Genes: moaC (MettiDRAFT_1634, W9DXP1)
  (8S)-3',8-cyclo-7,8-dihydroguanosine 5'-triphosphate = cyclic pyranopterin phosphate + diphosphate [RHEA:49580]
Other members. Genes: MettiDRAFT_1103 (W9DNJ3), MettiDRAFT_1708 (W9DRC4)
